Gut microbiome atlas model msp_0452: D-Glutamine and D-glutamate metabolism
Organism: unclassified Clostridiales 5 (metagenomic species pangenome msp_0452)
3 reactions.
The model file names no subsystems; reactions are grouped by the subsystem or pathway that their identifiers have in BiGG, VMH, KEGG or MetaCyc, so a group may be only a fragment of its pathway.

reaction | equation | compartment | EC | gene rule | PMID
L-Glutamate racemase | L-Glutamate ⇌ D-Glutamate | cytosol | 5.1.1.3 | - | -
UDP-N-acetylmuramoyl-L-alanine:D-glutamate ligase(ADP-forming) | ATP + D-Glutamate + UDP-N-acetylmuramoyl-L-alanine → ADP + Phosphate + H+ + UDP-N-acetylmuramoyl-L-alanyl-D-glutamate | cytosol | 6.3.2.9 | - | -
UDP-N-acetylmuramate:L-alanine ligase (ADP-forming) | ATP + L-Alanine + UDP-MurNAc → ADP + Phosphate + H+ + UDP-N-acetylmuramoyl-L-alanine | cytosol | 6.3.2.8 | - | -